Organism: Asparagus officinalis
Source: MapMan bin assignment (PLAZA 5.0)

Factor (1):
evm.TU.AsparagusV1_08.2793.V1.1

Factor (1):
evm.TU.AsparagusV1_01.2781.V1.1

Ribonuclease (1):
evm.TU.AsparagusV1_02.1971.V1.1

Helicase (1):
evm.TU.AsparagusV1_08.767.V1.1

Basal factor (1):
evm.TU.AsparagusV1_07.2777.V1.1

Basal factor (2):
evm.TU.AsparagusV1_02.2290.V1.1, evm.TU.AsparagusV1_08.2968.V1.1

Factor (1):
evm.TU.AsparagusV1_07.910.V1.1

Factor (1):
evm.TU.AsparagusV1_03.907.V1.1

Factor (1):
evm.TU.AsparagusV1_01.3231.V1.1

CRS2-CAF factor complexes (3):
evm.TU.AsparagusV1_06.730.V1.1, evm.TU.AsparagusV1_08.3215.V1.1, evm.TU.AsparagusV1_05.1951.V1.1

MapMan bin: RNA processing > organelle machinery > pre-mRNA splicing > plastidial RNA splicing > group-II intron splicing
Identifier: 16.11.4.1.1
Parent bin: RNA processing > organelle machinery > pre-mRNA splicing > plastidial RNA splicing
Child terms with annotated genes: RNA processing > organelle machinery > pre-mRNA splicing > plastidial RNA splicing > group-II intron splicing > splicing factor (WSL4) (1); RNA processing > organelle machinery > pre-mRNA splicing > plastidial RNA splicing > group-II intron splicing > splicing factor (PBF2) (1); RNA processing > organelle machinery > pre-mRNA splicing > plastidial RNA splicing > group-II intron splicing > ribonuclease (RNC1) (1); RNA processing > organelle machinery > pre-mRNA splicing > plastidial RNA splicing > group-II intron splicing > RNA helicase (ISE2) (1); RNA processing > organelle machinery > pre-mRNA splicing > plastidial RNA splicing > group-II intron splicing > basal splicing factor (WTF1) (1); RNA processing > organelle machinery > pre-mRNA splicing > plastidial RNA splicing > group-II intron splicing > basal splicing factor (RH3) (2); RNA processing > organelle machinery > pre-mRNA splicing > plastidial RNA splicing > group-II intron splicing > splicing factor (mTERF4) (1); RNA processing > organelle machinery > pre-mRNA splicing > plastidial RNA splicing > group-II intron splicing > splicing factor (THA8) (1); RNA processing > organelle machinery > pre-mRNA splicing > plastidial RNA splicing > group-II intron splicing > splicing factor (CRS1) (1); RNA processing > organelle machinery > pre-mRNA splicing > plastidial RNA splicing > group-II intron splicing > CRS2-CAF splicing factor complexes (3)
